Biotin biosynthesis in Saccharothrix texasensis

Class: Cofactor biosynthesis. Proteins placed by automatic annotation (unreviewed entries).

Sub-pathway: 7,8-diaminononanoate from 8-amino-7-oxononanoate (SAM route)
Step 1 of 1: adenosylmethionine--8-amino-7-oxononanoate transaminase (EC 2.6.1.62). Genes: bioA (EDD40_6331, A0A3N1HF40)
  (8S)-8-amino-7-oxononanoate + S-adenosyl-L-methionine = S-adenosyl-4-methylsulfanyl-2-oxobutanoate + (7R,8S)-7,8-diammoniononanoate [RHEA:16861]

Sub-pathway: biotin from 7,8-diaminononanoate
Step 1 of 2: dethiobiotin synthase (EC 6.3.3.3). Genes: bioD (EDD40_6334, A0A3N1HEH6)
  (7R,8S)-7,8-diammoniononanoate + CO2 + ATP = (4R,5S)-dethiobiotin + ADP + phosphate + 3 H(+) [RHEA:15805]
Step 2 of 2: biotin synthase (EC 2.8.1.6). Genes: bioB (EDD40_6335, A0A3N1HEL2)
  (4R,5S)-dethiobiotin + (sulfur carrier)-SH + 2 reduced [2Fe-2S]-[ferredoxin] + 2 S-adenosyl-L-methionine = (sulfur carrier)-H + biotin + 2 5'-deoxyadenosine + 2 L-methionine + 2 oxidized [2Fe-2S]-[ferredoxin] [RHEA:22060]
